Escherichia coli O55:H7 str. RM12579
====================================

Carbohydrate-active enzymes of this genome, by CAZy family (locus or protein name [GenBank protein]).
Taxonomy ID: 1048689
Lineage: cellular organisms; Bacteria; Pseudomonadati; Pseudomonadota; Gammaproteobacteria; Enterobacterales; Enterobacteriaceae; Escherichia; Escherichia coli; Escherichia coli O55:H7
Glycoside Hydrolases (GH) in 51 proteins; GlycosylTransferases (GT) in 43 proteins; Carbohydrate Esterases (CE) in 5 proteins; Carbohydrate-Binding Modules (CBM) in 8 proteins

GH1 (2): ECO55CA74_16015 [AEZ41770.1]; ECO55CA74_16950 [AEZ41953.1]
GH2 (3): ECO55CA74_02185 (LacZ) [AEZ39057.1]; ECO55CA74_18110 (EbgA) [AEZ42183.1]; ECO55CA74_09880 [AEZ40562.1]
GH3 (2): ECO55CA74_06670 [AEZ39937.1]; ECO55CA74_13200 [AEZ41218.1]
GH4 (3): ECO55CA74_21485 [AEZ42845.1]; ECO55CA74_23705 [AEZ43278.1]; ECO55CA74_10465 [AEZ40679.1]
GH8 (1): ECO55CA74_20425 [AEZ42637.1]
GH13 (3): ECO55CA74_11445 [AEZ40871.1]; ECO55CA74_24305 [AEZ43398.1]; ECO55CA74_20650 (MalS) [AEZ42682.1]
GH23 (5): ECO55CA74_15285 [AEZ41627.1]; ECO55CA74_25045 [AEZ43537.1]; ECO55CA74_07100 (EmtA) [AEZ40019.1]; ECO55CA74_25558 [AEZ43585.1]; ECO55CA74_17275 (MltC) [AEZ42018.1]
GH23+CBM50+CBM50 (1): ECO55CA74_01010 (MltD) [AEZ38834.1]
GH24 (7): ECO55CA74_11830 [AEZ40948.1]; ECO55CA74_04700 [AEZ39551.1]; ECO55CA74_09540 [AEZ40494.1]; ECO55CA74_08415 [AEZ40277.1]; ECO55CA74_12975 [AEZ41173.1]; ECO55CA74_07585 [AEZ40113.1]; ECO55CA74_25448 [AEZ43563.1]
GH25 (1): ECO55CA74_12680 [AEZ41116.1]
GH31 (2): ECO55CA74_22405 [AEZ43023.1]; ECO55CA74_21070 [AEZ42764.1]
GH32 (1): ECO55CA74_14355 [AEZ41445.1]
GH37 (2): ECO55CA74_20365 (TreF) [AEZ42625.1]; ECO55CA74_07145 [AEZ40028.1]
GH63 (1): ECO55CA74_18130 [AEZ42187.1]
GH65 (1): ECO55CA74_08105 [AEZ40215.1]
GH73 (2): ECO55CA74_06540 (FlgJ) [AEZ39911.1]; ECO55CA74_20645 [AEZ42681.1]
GH77 (1): ECO55CA74_19640 (MalQ) [AEZ42485.1]
GH102 (1): ECO55CA74_16530 (MltA) [AEZ41871.1]
GH103 (1): ECO55CA74_15940 [AEZ41755.1]
GH104 (1): ECO55CA74_03335 [AEZ39284.1]
GH127 (1): ECO55CA74_20675 [AEZ42687.1]
GH186 (2): ECO55CA74_06380 (MdoG) [AEZ39879.1]; ECO55CA74_08730 (MdoD) [AEZ40340.1]
GHnc (3): ECO55CA74_21270 [AEZ42804.1]; ECO55CA74_25939 [AEZ43660.1]; ECO55CA74_06620 [AEZ39927.1]
GT2 (10): ECO55CA74_12285 [AEZ41039.1]; ECO55CA74_06385 [AEZ39880.1]; ECO55CA74_12405 [AEZ41063.1]; ECO55CA74_20875 [AEZ42725.1]; ECO55CA74_20015 [AEZ42557.1]; ECO55CA74_06145 [AEZ39834.1]; ECO55CA74_12290 [AEZ41040.1]; ECO55CA74_20435 (BcsA) [AEZ42639.1]; ECO55CA74_13830 [AEZ41342.1]; ECO55CA74_12425 [AEZ41067.1]
GT4 (5): ECO55CA74_20915 [AEZ42733.1]; ECO55CA74_20940 [AEZ42738.1]; ECO55CA74_12350 [AEZ41052.1]; ECO55CA74_12380 [AEZ41058.1]; ECO55CA74_12330 [AEZ41048.1]
GT5 (1): ECO55CA74_19725 (GlgA) [AEZ42502.1]
GT8 (2): ECO55CA74_20930 [AEZ42736.1]; ECO55CA74_20920 [AEZ42734.1]
GT9 (3): ECO55CA74_20905 [AEZ42731.1]; ECO55CA74_20945 [AEZ42739.1]; ECO55CA74_20900 [AEZ42730.1]
GT11 (1): ECO55CA74_12305 [AEZ41043.1]
GT19 (1): ECO55CA74_00890 (LpxB) [AEZ38810.1]
GT20 (1): ECO55CA74_11305 [AEZ40843.1]
GT26 (1): ECO55CA74_22020 [AEZ42946.1]
GT28 (1): ECO55CA74_00445 (MurG) [AEZ38723.1]
GT30 (1): ECO55CA74_20950 [AEZ42740.1]
GT35 (2): ECO55CA74_19720 [AEZ42501.1]; ECO55CA74_19645 [AEZ42486.1]
GT51 (4): ECO55CA74_19540 (MrcA) [AEZ42465.1]; ECO55CA74_18770 (MtgA) [AEZ42313.1]; ECO55CA74_00735 (MrcB) [AEZ38779.1]; ECO55CA74_15085 [AEZ41589.1]
GT56 (1): ECO55CA74_22010 [AEZ42944.1]
GT83 (1): ECO55CA74_13845 (ArnT) [AEZ41345.1]
GT119 (2): ECO55CA74_00440 [AEZ38722.1]; ECO55CA74_03910 [AEZ39397.1]
GT120 (1): ECO55CA74_22015 [AEZ42945.1]
GT121 (1): ECO55CA74_20910 [AEZ42732.1]
GTnc (4): ECO55CA74_12415 [AEZ41065.1]; ECO55CA74_04830 [AEZ39575.1]; ECO55CA74_01645 [AEZ38961.1]; ECO55CA74_17350 [AEZ42033.1]
CE4+GH153 (1): ECO55CA74_06150 (PgaB) [AEZ39835.1]
CE8 (1): ECO55CA74_04540 [AEZ39519.1]
CE9 (2): ECO55CA74_18400 [AEZ42239.1]; ECO55CA74_04070 (NagA) [AEZ39427.1]
CE11 (1): ECO55CA74_00475 (LpxC) [AEZ38729.1]
CBM34+GH13 (1): ECO55CA74_02470 [AEZ39114.1]
CBM48+GH13 (2): ECO55CA74_19735 [AEZ42504.1]; ECO55CA74_19740 [AEZ42505.1]
CBM50 (4): ECO55CA74_15770 [AEZ41722.1]; ECO55CA74_16770 [AEZ41917.1]; ECO55CA74_16140 (NlpD) [AEZ41795.1]; ECO55CA74_11110 [AEZ40806.1]